Organism: Emcibacter nanhaiensis. Proteins placed by automatic annotation (unreviewed entries).

Sub-pathway: S-adenosyl-L-methionine from L-methionine
Step 1 of 1: methionine adenosyltransferase (EC 2.5.1.6). Genes: metK (FIV46_04505, A0A501PND9)
  L-methionine + ATP + H2O = S-adenosyl-L-methionine + phosphate + diphosphate [RHEA:21080]

Pathway: S-adenosyl-L-methionine biosynthesis (amino-acid biosynthesis) in Emcibacter nanhaiensis.
